EMBL GEMs Moraxella caprae DSM 19149: Anaplerotic Reactions
Organism: Moraxella caprae DSM 19149
6 reactions and 8 genes.
The model file names no subsystems; reactions are grouped by the subsystem or pathway that their identifiers have in BiGG, VMH, KEGG or MetaCyc, so a group may be only a fragment of its pathway.

- Isocitrate → Glyoxylate + Succinate in the cytosol. Isocitrate lyase (EC 4.1.3.1), encoded by WP_029102222.1.
- Acetyl-CoA + Glyoxylate + H2O → CoA + H+ + L-Malate in the cytosol. Malate synthase (EC 2.3.3.9), encoded by WP_029102221.1.
- L-Malate + NADP+ → CO2 + NADPH + Pyruvate in the cytosol. Malic enzyme (NADP) (EC 1.1.1.40), encoded by WP_029102290.1.
- H2O + Diphosphate → H+ + 2 Phosphate in the cytosol. Inorganic diphosphatase (EC 3.6.1.1), encoded by WP_029102483.1 or WP_029103251.1 or WP_029103610.1 or WP_051226074.1.
- H2O + Inorganic triphosphate → H+ + Phosphate + Diphosphate in the cytosol. Inorganic triphosphatase (EC 3.6.1.25), encoded by WP_051226074.1.
- ATP + Oxaloacetate → ADP + CO2 + Phosphoenolpyruvate in the cytosol. Phosphoenolpyruvate carboxykinase (EC 4.1.1.49), encoded by WP_029102849.1.

Genes: WP_029102222.1, WP_029102221.1, WP_029102290.1, WP_029102483.1, WP_029103251.1, WP_029103610.1, WP_051226074.1, WP_029102849.1